Aromatic Compounds Degradation, B Ketoadipate pathway in Rappaport israeli B08008
Subsystem of EMBL GEMs Rappaport israeli B08008, a genome-scale metabolic model of Rappaport israeli B08008. It holds 5 reactions and 1 gene.
The model file names no subsystems; reactions are grouped by the subsystem or pathway that their identifiers have in BiGG, VMH, KEGG or MetaCyc, so a group may be only a fragment of its pathway.

reaction | equation | compartment | EC | gene rule | PMID
VNTDM: Vanillateoxygen oxidoreductase  demethylating | H+ + NADH + O2 + Vanillate -> Formaldehyde + H2O + NAD+ + 3,4-Dihydroxybenzoate | cytosol | 1.14.13.82 | - | -
PCADYOX: Protocatechuate 3 4 dioxygenase | O2 + 3,4-Dihydroxybenzoate -> 2 H+ + Cis,cis-Butadiene-1,2,4-tricarboxylate | cytosol | 1.13.11.3 | - | -
MUCCY_kt: MUCCY kt | H+ + Cis,cis-Butadiene-1,2,4-tricarboxylate -> 4-Carboxymuconolactone | cytosol | 5.5.1.2 | - | -
4CMLCL_kt: 4CMLCL kt | H+ + 4-Carboxymuconolactone -> CO2 + 5-Oxo-4,5-dihydrofuran-2-acetate | cytosol | 4.1.1.44 | - | -
OXOAEL: 3-oxoadipate enol-lactone hydrolase | H2O + 5-Oxo-4,5-dihydrofuran-2-acetate -> H+ + 3-Oxoadipate | cytosol | 3.1.1.24 | WP_072281051.1 | -